One subsystem of EMBL GEMs Nocardia carnea NBRC 14403, a genome-scale metabolic model of Nocardia carnea NBRC 14403: 4 reactions and 6 genes.
The model file names no subsystems; reactions are grouped by the subsystem or pathway that their identifiers have in BiGG, VMH, KEGG or MetaCyc, so a group may be only a fragment of its pathway.

1. 2-oxoglutarate synthase (rev), EC 1.2.7.3
   2-Oxoglutarate + Coenzyme A + H+ + Oxidized ferredoxin => CO2 + Succinyl-CoA + Reduced ferredoxin  (cytosol)

2. Pyruvate carboxylase, EC 6.4.1.1
   ATP + Bicarbonate + Pyruvate => ADP + H+ + Oxaloacetate + Phosphate  (cytosol)
   Genes: ON22_RS17790 or ON22_RS20205 or dut

3. Pyruvate dehydrogenase (dihydrolipoamide dehydrogenase) reversible, EC 1.8.1.4
   Nicotinamide adenine dinucleotide + Dihydrolipoamide => H+ + Nicotinamide adenine dinucleotide - reduced + Lipoamide  (cytosol)
   Genes: lpdA or (ON22_RS22530 and ON22_RS04650)

4. Oxoglutarate dehydrogenase (lipoamide), EC 1.2.4.2
   2-Oxoglutarate + H+ + Lipoamide <=> CO2 + S Succinyldihydrolipoamide  (cytosol)

Genes: ON22_RS17790, ON22_RS20205, dut, lpdA, ON22_RS22530, ON22_RS04650

Subsystem: TCA cycle